Carbon fixation pathways in prokaryotes - Devosia oryziradicis
KEGG pathway doy00720
Organism: Devosia oryziradicis (Prokaryotes > Bacteria > Alphaproteobacteria > Devosia)
Genes are placed on KEGG's reference pathway by orthology. The organism may not use every step.
Class: Metabolism > Energy metabolism

[Reductive citrate cycle (Arnon-Buchanan cycle) (module M00173, partly present)]
Step 1: Acetyl-CoA => Pyruvate. Reaction R01196 or R10866. No gene is listed for this step.
Step 2: Pyruvate => Phosphoenolpyruvate. ATP + Pyruvate + Orthophosphate <=> AMP + Phosphoenolpyruvate + Diphosphate (R00206, EC 2.7.9.1). Catalysed by pyruvate, orthophosphate dikinase: JI749_15755.
Step 3: Phosphoenolpyruvate => Oxaloacetate. Reaction R00345. No gene is listed for this step.
* Alternative to steps 2-3: Pyruvate => Oxaloacetate. ATP + Pyruvate + HCO3- <=> ADP + Orthophosphate + Oxaloacetate (R00344, EC 6.4.1.1). Catalysed by pyruvate carboxylase: pyc (JI749_04205).
Step 4: Oxaloacetate => (S)-Malate. (S)-Malate + NAD+ <=> Oxaloacetate + NADH + H+ (R00342, EC 1.1.1.37). Catalysed by malate dehydrogenase: mdh (JI749_06830).
Step 5: (S)-Malate <=> Fumarate. (S)-Malate <=> Fumarate + H2O (R01082, EC 4.2.1.2). Catalysed by fumarate hydratase, class II: fumC (JI749_04310).
Step 6: Fumarate <=> Succinate. Quinone + Succinate <=> Hydroquinone + Fumarate (R02164, EC 1.3.5.1). Catalysed by succinate dehydrogenase flavoprotein subunit: JI749_03455; succinate dehydrogenase iron-sulfur subunit: JI749_03470; succinate dehydrogenase cytochrome b subunit: sdhC (JI749_03445); succinate dehydrogenase membrane anchor subunit: sdhD (JI749_03450).
Step 7: Succinate => Succinyl-CoA. ATP + Succinate + CoA <=> ADP + Orthophosphate + Succinyl-CoA (R00405, EC 6.2.1.5). Catalysed by succinyl-CoA synthetase alpha subunit: sucD (JI749_06845); succinyl-CoA synthetase beta subunit: sucC (JI749_06835).
Step 8: Succinyl-CoA => 2-Oxoglutarate. Reaction R01197. No gene is listed for this step.
Step 9: 2-Oxoglutarate => Isocitrate. Isocitrate + NADP+ <=> 2-Oxoglutarate + CO2 + NADPH + H+ (R00267, EC 1.1.1.42). Catalysed by isocitrate dehydrogenase: JI749_09915.
Step 10: Isocitrate => cis-Aconitate. Isocitrate <=> cis-Aconitate + H2O (R01900, EC 4.2.1.3). Catalysed by aconitate hydratase A / 2-methylisocitrate dehydratase: acnA (JI749_03050).
Step 11: cis-Aconitate => Citrate. Citrate <=> cis-Aconitate + H2O (R01325, EC 4.2.1.3). Catalysed by aconitate hydratase A / 2-methylisocitrate dehydratase: acnA.
Step 12: Citrate => (3S)-Citryl-CoA. Reaction R01322. No gene is listed for this step.
Step 13: (3S)-Citryl-CoA => Oxaloacetate + Acetyl-CoA. Reaction R00354. No gene is listed for this step.

[Further reactions]
* Acetyl-CoA => Malonyl-CoA. ATP + Acetyl-CoA + HCO3- <=> ADP + Orthophosphate + Malonyl-CoA (R00742, EC 6.4.1.2). Catalysed by acetyl-CoA carboxylase, biotin carboxylase subunit: accC (JI749_12255); acetyl-CoA carboxylase carboxyl transferase subunit alpha: JI749_04600; acetyl-CoA carboxylase carboxyl transferase subunit beta: JI749_01715; acetyl-CoA carboxylase biotin carboxyl carrier protein: accB (JI749_12250).
* (S)-Methylmalonyl-CoA => (R)-Methylmalonyl-CoA. (R)-Methylmalonyl-CoA <=> (S)-Methylmalonyl-CoA (R02765, EC 5.1.99.1). Catalysed by methylmalonyl-CoA/ethylmalonyl-CoA epimerase: mce (JI749_01000).
* (R)-Methylmalonyl-CoA <=> Succinyl-CoA (R00833, EC 5.4.99.2). Catalysed by methylmalonyl-CoA mutase: scpA (JI749_00995).
* Acetoacetyl-CoA => Acetyl-CoA. 2 Acetyl-CoA <=> CoA + Acetoacetyl-CoA (R00238, EC 2.3.1.9). Catalysed by acetyl-CoA C-acetyltransferase: JI749_05440, JI749_05645.
* 10-Formyltetrahydrofolate => 5,10-Methenyltetrahydrofolate. 5,10-Methenyltetrahydrofolate + H2O <=> 10-Formyltetrahydrofolate + H+ (R01655, EC 3.5.4.9). Catalysed by methylenetetrahydrofolate dehydrogenase (NADP+) / methenyltetrahydrofolate cyclohydrolase: JI749_11340.
* 5,10-Methenyltetrahydrofolate => 5,10-Methylenetetrahydrofolate. 5,10-Methylenetetrahydrofolate + NADP+ <=> 5,10-Methenyltetrahydrofolate + NADPH (R01220, EC 1.5.1.5). Catalysed by methylenetetrahydrofolate dehydrogenase (NADP+) / methenyltetrahydrofolate cyclohydrolase: JI749_11340.
* 5,10-Methylenetetrahydrofolate => 5-Methyltetrahydrofolate. 5-Methyltetrahydrofolate + NAD+ <=> 5,10-Methylenetetrahydrofolate + NADH + H+ (R07168, EC 1.5.1.54). Catalysed by methylenetetrahydrofolate reductase (NADH): metF (JI749_08855).
* Acetate => Acetyl-CoA. ATP + Acetate + CoA <=> AMP + Diphosphate + Acetyl-CoA (R00235, EC 6.2.1.1). Catalysed by acetyl-CoA synthetase: acs (JI749_09480).
